One subsystem of 16bestgem Nannochloropsis gaditana, a genome-scale metabolic model of Microchloropsis gaditana: 5 reactions and 28 genes.

1. Methylmalonyl-CoA mutase mitochondrial
   (R)-methylmalonyl-CoA <-> succinyl-CoA  (cytosol)
   Genes: (Naga_100421g4) or (Naga_100427g1 and Naga_100175g9) or (Naga_100746g3 and Naga_102881g1) or (Naga_100007g119) or (Naga_101330g1) or (Naga_100393g6) or (Naga_100019g3) or (Naga_100001g107)

2. Propanoyl-CoA:carbon-dioxide ligase (ADP-forming)
   ATP + propanoyl-CoA + hydrogencarbonate <-> H+ + (S)-methylmalonyl-CoA + phosphate + ADP  (cytosol)
   Genes: (Naga_100061g16) or (Naga_100021g59) or (Naga_100079g2) or (Naga_100054g37) or (Naga_101196g3) or (Naga_100079g2 and Naga_100053g29) or (Naga_101241g2 and Naga_101196g3) or (Naga_100198g5)

3. carbonic anhydrase
   hydrogencarbonate + H+ <-> CO2 + H2O  (cytosol)
   Genes: (Naga_100199g6) or (Naga_100153g3) or (Naga_100203g9) or (Naga_100024g5) or (Naga_100335g4)

4. biotin carboxylase
   hydrogencarbonate + a [biotin carboxyl-carrier-protein dimer]-N6-biotinyl-L-lysine + ATP -> phosphate + a [carboxyl-carrier protein dimer]-N6-carboxybiotinyl-L-lysine + ADP + H+  (cytosol)
   Genes: (Naga_100053g29) or (Naga_101049g3) or (Naga_100056g6) or (Naga_100079g2) or (Naga_100002g147)

5. RXN0-5055
   acetyl-CoA + a [carboxyl-carrier protein dimer]-N6-carboxybiotinyl-L-lysine -> malonyl-CoA + a [biotin carboxyl-carrier-protein dimer]-N6-biotinyl-L-lysine  (cytosol)
   Genes: (Naga_101049g3) or (rbcL) or (Naga_100021g59) or (Naga_100061g16) or (Naga_100056g6) or (Naga_101241g2 and Naga_101196g3) or (Naga_100054g37) or (Naga_101196g3) or (Naga_101620g1)

Genes: Naga_100053g29, Naga_101049g3, Naga_100056g6, Naga_100079g2, Naga_100002g147, Naga_100421g4, Naga_100427g1, Naga_100175g9, Naga_100746g3, Naga_102881g1, Naga_100007g119, Naga_101330g1, Naga_100393g6, Naga_100019g3, Naga_100001g107, Naga_100061g16, Naga_100021g59, Naga_100054g37, Naga_101196g3, Naga_101241g2, Naga_100198g5, rbcL, Naga_101620g1, Naga_100199g6, Naga_100153g3, Naga_100203g9, Naga_100024g5, Naga_100335g4

Subsystem: 3-hydroxypropanoate cycle